Organism: Cajanus cajan. Proteins placed by automatic annotation (unreviewed entries).

Other members. Genes: KK1_021193 (A0A151UC77)

Pathway: phospholipid metabolism (lipid metabolism) in Cajanus cajan.
